Biosynthesis of various plant secondary metabolites - Vibrio cidicii
KEGG pathway vcid00999
Organism: Vibrio cidicii (Prokaryotes > Bacteria > other Gammaproteobacteria > Vibrio)
Genes are placed on KEGG's reference pathway by orthology. The organism may not use every step.
Only part of this genome's gene assignments is listed here.
Class: Metabolism > Biosynthesis of other secondary metabolites

## Reactions
L-Methionine => S-Adenosyl-L-methionine. Orthophosphate + Diphosphate + S-Adenosyl-L-methionine <=> ATP + L-Methionine + H2O (R00177, EC 2.5.1.6). Catalysed by S-adenosylmethionine synthetase: metK (ACSEYT_02180).
